Organism: Thiohalospira halophila DSM 15071. Proteins placed by automatic annotation (unreviewed entries).

Sub-pathway: malonyl-CoA from acetyl-CoA
Step 1 of 1: biotin carboxylase (EC 6.3.4.14). Genes: SAMN05660831_00828 (A0A1I1Q2P7)
  N(6)-biotinyl-L-lysyl-[protein] + hydrogencarbonate + ATP = N(6)-carboxybiotinyl-L-lysyl-[protein] + ADP + phosphate + H(+) [RHEA:13501]
Step 1 of 1: acetyl-CoA carboxytransferase (EC 2.1.3.15). Genes: accA (SAMN05660831_00690, A0A1I1PIF8), accD (SAMN05660831_00664, A0A1I1PJG6)
  N(6)-carboxybiotinyl-L-lysyl-[protein] + acetyl-CoA = N(6)-biotinyl-L-lysyl-[protein] + malonyl-CoA [RHEA:54728]

Pathway: malonyl-CoA biosynthesis (lipid metabolism) in Thiohalospira halophila DSM 15071.
